Pathway: Biosynthesis of various plant secondary metabolites - Geobacillus stearothermophilus
KEGG pathway gse00999
Organism: Geobacillus stearothermophilus (Prokaryotes > Bacteria > Bacilli > Geobacillus)
Genes are placed on KEGG's reference pathway by orthology. The organism may not use every step.
Class: Metabolism > Biosynthesis of other secondary metabolites

Reactions
L-Methionine => S-Adenosyl-L-methionine. Orthophosphate + Diphosphate + S-Adenosyl-L-methionine <=> ATP + L-Methionine + H2O (R00177, EC 2.5.1.6). Catalysed by S-adenosylmethionine synthetase: GT50_05795.
3-Dehydroshikimate => 3,5-Dehydroshikimate. 3-Dehydroshikimate + NADP+ <=> 3,5-Dehydroshikimate + NADPH + H+ (R12885, EC 1.1.1.25). Catalysed by shikimate dehydrogenase: GT50_04035.
